Organism: Saccharicrinis carchari. Proteins placed by automatic annotation (unreviewed entries).

Sub-pathway: lipid IV(A) from (3R)-3-hydroxytetradecanoyl-[acyl-carrier-protein] and UDP-N-acetyl-alpha-D-glucosamine
Step 2 of 6: UDP-3-O-acyl-N-acetylglucosamine deacetylase (EC 3.5.1.108); 3-hydroxyacyl-[acyl-carrier-protein] dehydratase (EC 4.2.1.59). Genes: fabZ (SAMN06265379_11322, A0A521F3B5)
  a UDP-3-O-[(3R)-3-hydroxyacyl]-N-acetyl-alpha-D-glucosamine + H2O = a UDP-3-O-[(3R)-3-hydroxyacyl]-alpha-D-glucosamine + acetate [RHEA:67816]
  a (3R)-hydroxyacyl-[ACP] = a (2E)-enoyl-[ACP] + H2O [RHEA:13097]
Step 6 of 6: tetraacyldisaccharide 4'-kinase (EC 2.7.1.130). Genes: lpxK (SAMN06265379_10282, A0A521BUP0)
  a lipid A disaccharide + ATP = a lipid IVA + ADP + H(+) [RHEA:67840]

Pathway: lipid IV(A) biosynthesis (glycolipid biosynthesis) in Saccharicrinis carchari.
